Pentose phosphate pathway in Companilactobacillus halodurans

Class: Carbohydrate degradation. Proteins placed by automatic annotation (unreviewed entries).

Sub-pathway: D-ribose 5-phosphate from D-ribulose 5-phosphate (non-oxidative stage)
Step 1 of 1: ribose-5-phosphate isomerase (EC 5.3.1.6). Genes: rpiA (FHL05_09125, A0A5P0ZND7)
  aldehydo-D-ribose 5-phosphate = D-ribulose 5-phosphate [RHEA:14657]

Sub-pathway: D-ribulose 5-phosphate from D-glucose 6-phosphate (oxidative stage)
Step 1 of 3: glucose-6-phosphate dehydrogenase (NADP(+)) (EC 1.1.1.49); glucose-6-phosphate dehydrogenase [NAD(P)(+)] (EC 1.1.1.363). Genes: zwf (FHL05_03385, A0A5P0ZVR3)
  D-glucose 6-phosphate + NADP(+) = 6-phospho-D-glucono-1,5-lactone + NADPH + H(+) [RHEA:15841]
Step 3 of 3: phosphogluconate dehydrogenase (NADP(+)-dependent, decarboxylating) (EC 1.1.1.44). Genes: gndA (FHL05_04020, A0A5P0ZQL9)
  6-phospho-D-gluconate + NADP(+) = D-ribulose 5-phosphate + CO2 + NADPH [RHEA:10116]
